Organism: Dichelobacter nodosus VCS1703A, genome GCF_000015345.1 (Gammaproteobacteria); 5 of 7 orthologous groups of one pathway present.

- NrdD, Anaerobic ribonucleoside-triphosphate reductase (COG1328; EC 1.1.98.6): DNO_RS04490 (WP_012031226.1, 610 aa)
- Dcd, dCTP deaminase (COG0717; EC 3.5.4.13): DNO_RS02465 (WP_012030842.1, 188 aa)
- Dut, dUTP pyrophosphatase (dUTPase) (COG0756; EC 3.6.1.23): DNO_RS04065 (WP_012031147.1, 154 aa)
- ThyA, Thymidylate synthase (COG0207; EC 2.1.1.45): DNO_RS02775 (WP_012030903.1, 258 aa)
- Tmk, Thymidylate kinase (COG0125; EC 2.7.4.9): DNO_RS05985 (WP_012031516.1, 203 aa)
Not found in this genome: Dut2 (COG4508), ThyX (COG1351)

Pathway or system: Thymidylate biosynthesis.
